Protoheme biosynthesis in Spirosoma oryzae

Class: Porphyrin-containing compound metabolism. Proteins placed by automatic annotation (unreviewed entries).

Sub-pathway: protoheme from protoporphyrin-IX
Step 1 of 1: protoporphyrin ferrochelatase (EC 4.98.1.1); coproporphyrin ferrochelatase (EC 4.99.1.9). Genes: hemH (CLV58_10794, A0A2T0T2U8)
  heme b + 2 H(+) = protoporphyrin IX + Fe(2+) [RHEA:22584]
  Fe-coproporphyrin III + 2 H(+) = coproporphyrin III + Fe(2+) [RHEA:49572]

Not placed at a step:
Member: coproporphyrinogen III oxidase (coproporphyrin-forming) (EC 1.3.3.15). Genes: CLV58_12048 (A0A2T0SHC7)
  coproporphyrinogen III + 3 O2 = coproporphyrin III + 3 H2O2 [RHEA:43436]
